Fanconi anemia pathway - Brachyistius frenatus (kelp perch)
KEGG pathway bfre03460
Organism: Brachyistius frenatus (kelp perch) (Eukaryotes > Animals > Fishes > other Teleostei)
The steps and any description are KEGG's general ones. This genome's genes are matched to them by orthology.
Class: Genetic Information Processing > Replication and repair

The Fanconi anemia pathway is required for the efficient repair of damaged DNA, especially interstrand cross-links (ICLs). DNA ICL is directly recognized by FANCM and associated proteins, that recruit the FA core complex. The FA core complex monoubiquitinates FANCD2 and FANCI. The monoubiquitinated FANCD2/FANCI becomes an active form and interacts with a series of DNA repair proteins and facilitates downstream repair pathways. Fanconi anemia is caused by mutations in one of at least 13 FA genes and is characterized by congenital growth abnormalities, bone marrow failure and cancer predisposition.

Interactions and regulation (reference wiring, genes placed by orthology)
* The complex of atrip + atr phosphorylates fancm, fancg and fanci.
* fancm binds faap24 and cenps/cenpx.
* faap24 binds telo2.
* telo2 activates atr.
* atr phosphorylates 138617069 [BRCA1].
* The complex of usp1 + 138628401 [WDR48] inhibits fancl.
* The complex of fancm + fancg + fancl + faap100 + ube2t + cenps/cenpx + fancc + faap24 + hes4/hes1/138629063 [HES1] + fance + fancf ubiquitinates fanci and fancd2.
* fancd2 activates brca2 and fan1.
* brca2 activates rad51.
* fan1 activates the complex of mlh1 + pms2.
* The complex of blm + rmi1 + rmi2 + top3a/top3b binds fancm and rpa1 group (rpa1, rpa2, rpa3, 138633651 [RFA1], 138628471 [RFA2]).
* brip1 binds the complex of palb2 + brca2.
* brip1 activates the complex of mlh1 + pms2.
* The complex of palb2 + brca2 activates rad51c.

Genes
* rev3l (138625094): DNA polymerase zeta [K02350; EC 2.7.7.7]
* top3a (138622505): (RefSeq) DNA topoisomerase 3-alpha [K03165; EC 5.6.2.1]
* top3b (138636784): (RefSeq) DNA topoisomerase 3-beta-1 [K03165; EC 5.6.2.1]
* polh (138617624): DNA polymerase eta [K03509; EC 2.7.7.7]
* poli (138625538): DNA polymerase iota [K03510; EC 2.7.7.7]
* polk (138627203): DNA polymerase kappa [K03511; EC 2.7.7.7]
* rev1 (138626147): DNA repair protein REV1 [K03515; EC 2.7.7.-]
* rad51 (138625148): (RefSeq) DNA repair protein RAD51 homolog 1 [K04482]
* hes4 (138615391): hairy and enhancer of split 1 [K06054]
* hes1 (138618737): hairy and enhancer of split 1 [K06054]
* 138629063: hairy and enhancer of split 1 [K06054]
* atr (138627953): serine/threonine-protein kinase ATR [K06640; EC 2.7.11.1]
* rpa1 (138628947): (RefSeq) replication protein A 70 kDa DNA-binding subunit [K07466]
* 138633651: replication protein A 70 kDa DNA-binding subunit-like isoform X1 [K07466]
* mlh1 (138616030): DNA mismatch repair protein MLH1 [K08734]
* brca2 (138626030): (RefSeq) breast cancer type 2 susceptibility protein [K08775]
* mus81 (138630432): crossover junction endonuclease MUS81 [K08991; EC 3.1.22.-]
* slx4 (138630340): (RefSeq) LOW QUALITY PROTEIN: structure-specific endonuclease subunit SLX4 [K10484]
* 138617069: breast cancer type 1 susceptibility protein homolog [K10605; EC 2.3.2.27]
* fancl (138615948): (RefSeq) E3 ubiquitin-protein ligase FANCL isoform X1 [K10606; EC 2.3.2.27]
* rpa2 (138624004): (RefSeq) replication protein A 32 kDa subunit isoform X1 [K10739]
* 138628471: replication protein A 32 kDa subunit-like [K10739]
* rpa3 (138630640): (RefSeq) replication protein A 14 kDa subunit [K10740]
* ercc4 (138616771): (RefSeq) DNA repair endonuclease XPF [K10848; EC 3.1.-.-]
* ercc1 (138620924): DNA excision repair protein ERCC-1 [K10849]
* pms2 (138616814): DNA mismatch repair protein PMS2 [K10858]
* rad51c (138637285): RAD51-like protein 2 [K10870]
* fancc (138621457): fanconi anemia group C protein [K10890]
* fancd2 (138626007): fanconi anemia group D2 protein [K10891]
* fance (138615346): fanconi anemia group E protein [K10892]
* fancf (138626457): fanconi anemia group F protein [K10893]
* fancg (138627200): fanconi anemia group G protein [K10894]
* fanci (138622838): fanconi anemia group I protein [K10895]
* fancm (138633897): fanconi anemia group M protein [K10896]
* palb2 (138615816): partner and localizer of BRCA2 [K10897]
* faap24 (138633410): fanconi anemia-associated protein [K10898]
* blm (138626791): (RefSeq) recQ-like DNA helicase BLM isoform X1 [K10901; EC 5.6.2.4]
* atrip (138628323): ATR interacting protein [K10905]
* rmi1 (138621414): RecQ-mediated genome instability protein 1 [K10990]
* faap100 (138616827): fanconi anemia core complex 100 kDa subunit [K10993]
* telo2 (138616912): (RefSeq) telomere length regulation protein TEL2 homolog [K11137]
* cenps (138616460): centromere protein S [K11511]
* usp1 (138624528): (RefSeq) LOW QUALITY PROTEIN: ubiquitin carboxyl-terminal hydrolase 1 [K11832; EC 3.4.19.12]
* ube2t (138614671): (RefSeq) ubiquitin-conjugating enzyme E2 T [K13960; EC 2.3.2.23]
* slx1b (138635645): structure-specific endonuclease subunit SLX1 [K15078; EC 3.6.1.-]
* cenpx (138623287): centromere protein X [K15360]
* 138628401: WD repeat-containing protein 48 [K15361]
* brip1 (138635325): fanconi anemia group J protein [K15362; EC 5.6.2.3]
* fan1 (138626501): fanconi-associated nuclease 1 [K15363; EC 3.1.21.-, 3.1.4.1]
* rmi2 (138630386): RecQ-mediated genome instability protein 2 [K15365]
* poln (138633033): DNA polymerase nu [K16618; EC 2.7.7.7]
